Methylglyoxal Metabolism in Acidithiobacillus ferrooxidans ATCC 23270
Subsystem of EMBL GEMs Acidithiobacillus ferrooxidans ATCC 23270, a genome-scale metabolic model of Acidithiobacillus ferrooxidans ATCC 23270. It holds 4 reactions and 3 genes.
The model file names no subsystems; reactions are grouped by the subsystem or pathway that their identifiers have in BiGG, VMH, KEGG or MetaCyc, so a group may be only a fragment of its pathway.

- Dihydroxyacetone phosphate → Methylglyoxal + Phosphate in the cytosol. Methylglyoxal synthase (EC 4.2.3.3), spontaneous (no gene).
- H+ + Methylglyoxal + NADPH → L-Lactaldehyde + NADP+ in the cytosol. L-Lactaldehyde:NADP+ 1-oxidoreductase (EC 1.2.1.49), no gene assigned.
- Reduced glutathione + Methylglyoxal → (R)-S-Lactoylglutathione in the cytosol. Lactoylglutathione lyase (EC 4.4.1.5), encoded by gloA.
- H2O + (R)-S-Lactoylglutathione → Reduced glutathione + H+ + D-Lactate in the cytosol. Hydroxyacylglutathione hydrolase (EC 3.1.2.6), encoded by sdo or gloB.

Genes: sdo, gloB, gloA